Subunit: NF2
Organism: Homo sapiens

Predicted complexes listed under this subunit:
NF2, PPFIA1 [hu.MAP2]
LYN, NF2, GPRC5A [hu.MAP3]
NF2, PPFIA1, CYP4X1 [hu.MAP2]
AKT1, NF2, MAP3K11 [CFinder, Compleat]